Cytoskeleton organisation
Lonicera japonica, MapMan bin assignment (PLAZA 5.0)

Identifier: 20
Child terms with annotated genes: Cytoskeleton organisation > microtubular network (120); Cytoskeleton organisation > microfilament network (117); Cytoskeleton organisation > actin and tubulin folding (23); Cytoskeleton organisation > nuclear dynamics (16); Cytoskeleton organisation > plastid movement (16); Cytoskeleton organisation > cytoskeleton-plasma membrane-cell wall interface (9); Cytoskeleton organisation > endoplasmic reticulum-cytoskeleton-plasma membrane interface (9)

Cytoskeleton organisation > microtubular network (120):
Lj1A1135T88, Lj1A1194T86, Lj1A178T40, Lj1A780G55, Lj1A869T79, Lj1A884G88, Lj1A924T53, Lj1C100T5, Lj1C1222T7, Lj1C805T5, Lj1C862T8, Lj1C895T15, Lj2A107T58, Lj2A1196G43, Lj2A1196G44, Lj2A1200G62, Lj2A205T62, Lj2A20G42, Lj2A20G44, Lj2A395G21, Lj2A398G40, Lj2A472T32, Lj2A507T50, Lj2A608T38, Lj2A732T38,
Lj2A891G11, Lj2C140T8, Lj2C187G2, Lj2C297T7, Lj2C386T5, Lj2C427T2, Lj2C458T3, Lj2C465G2, Lj2C48T5, Lj2C507G14, Lj2C535G3, Lj3A1047T40, Lj3A357T49, Lj3A42T21, Lj3A687T20, Lj3A968T31, Lj3C1052T10, Lj3C375T8, Lj3C50T6, Lj3C690T4, Lj3C794G17, Lj3C817G22, Lj3C820G14, Lj3C996G12, Lj4A120T26,
Lj4A124G55, Lj4A216T56, Lj4A62T63, Lj4A702T41, Lj4A75G32, Lj4A86G78, Lj4C22G4, Lj4C246T10, Lj4C49T7, Lj4C632T13, Lj4C737G6, Lj4C747G4, Lj4C766T11, Lj4C791G14, Lj4C920T7, Lj5A112T68, Lj5A113T77, Lj5A152G72, Lj5A534T53, Lj5A59G65, Lj5C148T5, Lj5C189G13, Lj5C191G7, Lj5C221T6, Lj5C32G3,
Lj5C343G2, Lj6A347T39, Lj6A628G38, Lj6A677G77, Lj6A746T52, Lj6A799T77, Lj6C108T8, Lj6C657T12, Lj6C699T8, Lj7A396T72, Lj7A462T54, Lj7A527G67, Lj7A559T94, Lj7A585T40, Lj7A605G77, Lj7A605T78, Lj7A641T80, Lj7A722G43, Lj7C341T3, Lj7C504T3, Lj7C76G10, Lj8A221T68, Lj8A76T111, Lj8C169T24, Lj8C22T8,
Lj8C706T3, Lj9A433T94, Lj9A461T46, Lj9A462T70, Lj9A508T67, Lj9A592T68, Lj9A619T35, Lj9A672G85, Lj9A682T48, Lj9C204G4, Lj9C327G12, Lj9C337T5, Lj9C361T16, Lj9C383T6, Lj9C426T14, Lju12250C0T2, Lju124A23G70, Lju188C9T2, Lju41C55G1, Lju891C3T6

Cytoskeleton organisation > microfilament network (117):
Lj2A56T89, Lj1C1021T13, Lj7A667T67, Lj3A939T99, Lj5A197T61, Lj6A623T40, Lj2C1156G2, Lj7A612G78, Lj3C630G10, Lj1A50G82, Lj3A970T60, Lju50C12G7, Lj7C681T4, Lj9C618T10, Lju188C3T3, Lj1C1019T4, Lj3C968G15, Lj1C66T17, Lj3C903G13, Lju124C42G5, Lj8A229T65, Lj1A997T39, Lj7A491T46, Lj2A366T54, Lj6A742G69,
Lj9A514T54, Lj6C610T3, Lj4A371T18, Lj1A1192T66, Lj9C467G18, Lj2A1117G16, Lj2C1139G2, Lj6A620G47, Lj4A737T60, Lj1P969T46, Lj5A430G22, Lj3A1063T57, Lj8A232T65, Lj2A1110T52, Lj8A23T59, Lj9A316T46, Lj3A695G35, Lj5A420T26, Lj2A374G38, Lju124A34T49, Lj7A733G45, Lj2A49T37, Lj5C118T20, Lj6C640G10, Lj9A704T73,
Lj9A369G67, Lj9A456T32, Lj6A269G32, Lj2A821G9, Lj7C439T1, Lj2A385T27, Lj9A141T45, Lj4C695T2, Lj4A162T70, Lj2C592G2, Lj2P263T25, Lj4A706T78, Lj7A667T68, Lj8A132T60, Lj7A437T44, Lj4A855T42, Lj8C15G13, Lj2A340G20, Lj5A181T54, Lj9C558G6, Lj9A392T38, Lj5A421T57, Lj9A594G58, Lj8C87T18, Lj2C406G2,
Lj5C107G10, Lj2A1061T52, Lj1A290G41, Lj1A1146G59, Lj5C608G0, Lj3A729T52, Lj2C1103T3, Lj5C51T10, Lj3A846G61, Lj2A1167T98, Lj1C862G16, Lj1C297G10, Lju470A12T59, Lj2A812T12, Lj6A799G82, Lj8A160G68, Lj8A84T93, Lj7C697T7, Lj4A717G29, Lj2C95G14, Lj7C387G8, Lj1A882T68, Lj8A204G65, Lj2C404G2, Lj2C1105G5,
Lj1A101G43, Lj3P402T13, Lj1A753G57, Lj3C866T18, Lj1P1237T32, Lj1C38T5, Lj6C816T4, Lj2A1172T37, Lj8C331G14, Lj2C65G7, Lj9A716G45, Lj8A726T44, Lj8C165G16, Lj6A528G35, Lj9A455T52, Lj1A937T94, Lj2C1156T1

Cytoskeleton organisation > actin and tubulin folding (23):
- Lj9A423T66
- Lj9C568T10
- Lj4A877T44
- Lj2C446G3
- Lj7C421T14
- Lj9C449T8
- Lj3C1063G7
- Lj8A582T9
- Lj3E734T1
- Lj6A817T55
- Lj2A907T33
- Lj3A847T45
- Lj4A201T51
- Lj1A1137T80
- Lj2A41G64
- Lj9A327T34
- Lj3A833G34
- Lj4A194T33
- Lj9C563G7
- Lj9C568G3
- Lj5A123T51
- Lj1A152G45
- Lj4A194G35

Cytoskeleton organisation > nuclear dynamics (16):
Lj8C183T12, Lj1A1137T83, Lj4P127T26, Lju99C6G3, Lj9C230G11, Lj2A357T88, Lj4A168T50, Lj2A164G51, Lj1A901G36, Lj6C767T7, Lj7A416G39, Lj7A9G80, Lj5A319T47, Lj9C660G5, Lj9A696T53, Lj6A772G33

Cytoskeleton organisation > plastid movement (16):
Lj3A617T49, Lj4P184T26, Lj2C535G3, Lj6A767T64, Lj2C439T5, Lj4A55G38, Lj4P811T82, Lj7A246T30, Lj3A1020T61, Lj7C681T5, Lj4A773T45, Lj4C287T8, Lj4A43T54, Lj8C206T9, Lj4A783G82, Lj3C604T5

Cytoskeleton organisation > cytoskeleton-plasma membrane-cell wall interface (9):
- Lj5P200T42
- Lj6A211G16
- Lj6A221G17
- Lj7C11G2
- Lj7C11T1
- Lj7C11T3
- Lj7C11T4
- Lj9P366T23
- Lju470A16G19

Cytoskeleton organisation > endoplasmic reticulum-cytoskeleton-plasma membrane interface (9):
Lj1A980T23 Lj1C38T5 Lj2A216T55 Lj2A227T57 Lj7A534T34 Lj7C535T9 Lj8A275T72 Lj8C262T2 Lj9A565T42
